Secondary Metabolites: Trehalose Biosynthesis and Metabolism (SMP0447217)

Organism: Alistipes putredinis DSM 17216
Category: Metabolite Pathway / Metabolic
Propagated by homology from SMP0000984

Reactions among these elements:
1. Amylose => Glycogen; enzyme: 1,4-alpha-glucan branching enzyme
2. α-D-Glucose <=> β-D-Glucose

Compounds and other labels in the diagram:
Adenosine diphosphate; Adenosine triphosphate; ADP-glucose; Amylose; Fructose 1,6-bisphosphate; Glycogen; Hydrogen Ion; Magnesium; Phosphate; Protein; Pyridoxal 5'-phosphate; Pyrophosphate; Starch; Water; α,α-trehalose; α-D-Glucose; α-D-glucose-1-phosphate; β-D-Glucose; β-D-Glucose 6-phosphate

Description:
Threhalose biosynthesis begins with an Alpha-D-glucose-1-phosphate interacting with an ATP through a glucose-1-phosphate adenylyltransferase resulting in the release of a pyrophosphate and an ADP-glucose. The latter compound interacts in a reversible reaction with an amylose through a glycogen synthase resulting in the release of an ADP and an amylose. Amylose then interacts in a reversible reaction with 1,4-α-glucan branching enzyme resulting in a glycogen Glycogen can also be produced by a reversible reaction with Amylose through a maltodextrin phosphorylase, releasing a phosphate and a glycogen. Glycogen is then transformed into trehalose through a glycogen debranching enzyme. Alpha Alpha Trehalose can be degraded by reacting with with a water molecule through a cytoplasmic trehalase resulting in the release of a Beta-D-glucose and an Alpha-D-glucose.phosphorylated resulting in a Beta-D-glucose 6-phosphate. This compound is phosphorylated and can then join glycolysis Alpha Alpha Trehalose can be degraded in the periplasmic space by reacting with with a water molecule through a periplasmic trehalase resulting in the release of a Beta-D-glucose and an Alpha-D-glucose. The beta-D-glucose can be transported into the cytosol through a PTS permease where it is phosphorylated resulting in a Beta-D-glucose 6-phosphate. This compound can then join glycolysis